Organism: Penelope pileata. Proteins placed by automatic annotation (unreviewed entries).

Member: 3-hydroxyisobutyryl-CoA hydrolase (EC 3.1.2.4). Genes: Hibch (PENPIL_R11196, A0A851NEP5)
  3-hydroxy-2-methylpropanoyl-CoA + H2O = 3-hydroxy-2-methylpropanoate + CoA + H(+) [RHEA:20888]

Pathway: L-valine degradation (amino-acid degradation) in Penelope pileata.
